D-alanine biosynthesis in Tenacibaculum lutimaris

Class: Amino-acid biosynthesis. Proteins placed by automatic annotation (unreviewed entries).

Sub-pathway: D-alanine from L-alanine
Step 1 of 1: alanine racemase (EC 5.1.1.1). Genes: C8N26_0959 (A0A420E2F9), C8N26_0724 (A0A420E5I6)
  L-alanine = D-alanine [RHEA:20249]
